Edf1
Organism: Rattus norvegicus (translated from human by orthology)
Evidence: text mining, prediction, high-throughput screens or automatic expansion of pathway diagrams; not curated as such by hand
Identifier: P69736
Protein name: Endothelial differentiation-related factor 1

Text-mined or predicted regulation:
1. Tbp induces transcription of Edf1 [ExTRI; PMID 8164657, 9710580]
2. Gata4 (Transcription factor GATA-4) induces transcription of Edf1 [ExTRI; PMID 12729799]
3. Sp1 (Transcription factor Sp1) induces transcription of Edf1 [ExTRI, GEREDB; PMID 16567061]
4. Sp3 induces transcription of Edf1 [ExTRI; PMID 16567061]
5. Transcription factors without a cited paper, each regulates transcription of Edf1: E2f4, Egr1, Esr1, Ets1, Fos, Tfap2c [PAZAR, DoRothEA confidence D]; Zfx [ReMap, DoRothEA confidence D]